# Mycobacterium phage Dreamboat

Carbohydrate-active enzymes of this genome, by CAZy family (locus or protein name [GenBank protein]).
Taxonomy ID: 1086749
Lineage: Viruses; Duplodnaviria; Heunggongvirae; Uroviricota; Caudoviricetes; Caudoviricetes incertae sedis; Fromanvirus; Fromanvirus jasper
Glycoside Hydrolases (GH) in 1 proteins

GH19
  DREAMBOAT_10 (10) [AEO94248.1]